A KEGG organism pathway
Organism: Acetobacter aceti (Prokaryotes > Bacteria > Alphaproteobacteria > Acetobacter)
Projected from a reference pathway through KEGG orthologs, so not all of it need apply to this organism.

Reactions:
- L-Selenocysteine => L-Alanine + Hydrogen selenide. L-Selenocysteine + Reduced acceptor <=> Hydrogen selenide + L-Alanine + Acceptor (R03599, EC 4.4.1.16). Catalysed by cysteine desulfurase / selenocysteine lyase: A0U92_02095.
- Selenate => Adenylyl selenate. ATP + Selenate <=> Diphosphate + Adenylyl selenate (R04929, EC 2.7.7.4). Catalysed by bifunctional enzyme CysN/CysC: A0U92_07850; sulfate adenylyltransferase subunit 2: A0U92_07855.
- L-Selenocystathionine => Selenohomocysteine. L-Selenocystathionine + H2O <=> Selenohomocysteine + Ammonia + Pyruvate (R04941, EC 4.4.1.13). Catalysed by cysteine-S-conjugate beta-lyase: A0U92_00410.
- Selenohomocysteine => L-Selenomethionine. Selenohomocysteine + 5-Methyltetrahydropteroyltri-L-glutamate <=> L-Selenomethionine + Tetrahydropteroyltri-L-glutamate (R09365, EC 2.1.1.13, 2.1.1.14). Catalysed by 5-methyltetrahydrofolate--homocysteine methyltransferase: A0U92_14175; 5-methyltetrahydropteroyltriglutamate--homocysteine methyltransferase: A0U92_01045.
- L-Selenomethionine => Selenomethionyl-tRNA(Met). ATP + L-Selenomethionine + tRNA(Met) <=> AMP + Diphosphate + Selenomethionyl-tRNA(Met) (R04773, EC 6.1.1.10). Catalysed by methionyl-tRNA synthetase: A0U92_08250.
- Selenite => Hydrogen selenide. Hydrogen selenide + 3 NADP+ + 3 H2O <=> Selenite + 3 NADPH + 5 H+ (R03596, EC 1.8.1.9). Catalysed by thioredoxin reductase (NADPH): A0U92_03005, A0U92_11855.
- Methylselenic acid => Methaneselenol. 2 NADPH + 2 H+ + Methylselenic acid <=> 2 NADP+ + 2 H2O + Methaneselenol (R09372, EC 1.8.1.9). Catalysed by thioredoxin reductase (NADPH): A0U92_03005, A0U92_11855.

Compounds on the reference map, across all species:
Protein; L-Alanine; Hydrogen selenide; Dimethyl selenide; Selenophosphoric acid; L-Selenomethionine; Selenomethionyl-tRNA(Met); Selenite; Adenylyl selenate; L-Selenocysteine; Se-Methyl-L-selenocysteine; Se-Methylselenomethionine; gamma-Glutamyl-Se-methylselenocysteine; Selenate; Selenohomocysteine; L-Selenocystathionine; Methaneselenol; L-Seryl-tRNA(Sec); L-Selenocysteinyl-tRNA(Sec); O-Phosphoseryl-tRNA(Sec); Selenodiglutathione; Glutathioselenol; Trimethylselenonium; 1-Methylseleno-N-acetyl-D-galactosamine; Methylselenic acid; Methylselenopyruvate; Methylselenocysteine Se-oxide

The pathway described above: Selenocompound metabolism - Acetobacter aceti
KEGG pathway aace00450
Class: Metabolism > Metabolism of other amino acids
